Aromatic amino acid biosynthesis in Dissulfurimicrobium hydrothermale Sh68

Genome GCF_022026155.1 (Other_Bacteria); 18 of 23 orthologous groups present.

- AroGA, 3-deoxy-D-arabino-heptulosonate 7-phosphate (DAHP) synthase (COG2876; EC 2.5.1.54): LGS26_RS03410 (WP_237889838.1, 376 aa)
  D-erythrose 4-phosphate + phosphoenolpyruvate + H2O = 7-phospho-2-dehydro-3-deoxy-D-arabino-heptonate + phosphate
- AroB, 3-dehydroquinate synthetase (COG0337; EC 4.2.3.4): LGS26_RS05090 (WP_237887561.1, 394 aa)
  7-phospho-2-dehydro-3-deoxy-D-arabino-heptonate = 3-dehydroquinate + phosphate
- AroD, 3-dehydroquinate dehydratase (COG0710; EC 4.2.1.10): LGS26_RS00700 (WP_237888779.1, 252 aa)
  3-dehydroquinate = 3-dehydroshikimate + H2O
- AroE, Shikimate 5-dehydrogenase (COG0169; EC 1.1.1.25): LGS26_RS02000 (WP_237888998.1, 279 aa)
  shikimate + NADP(+) = 3-dehydroshikimate + NADPH + H(+)
- AroK, Shikimate kinase (COG0703; EC 2.7.1.71): LGS26_RS02695 (WP_237889124.1, 176 aa)
  shikimate + ATP = 3-phosphoshikimate + ADP + H(+)
- AroA, 5-enolpyruvylshikimate-3-phosphate synthase (COG0128; EC 2.5.1.19): LGS26_RS02690 (WP_237889123.1, 424 aa)
  3-phosphoshikimate + phosphoenolpyruvate = 5-O-(1-carboxyvinyl)-3-phosphoshikimate + phosphate
- AroC, Chorismate synthase (COG0082; EC 4.2.3.5): LGS26_RS02700 (WP_237889125.1, 352 aa)
  5-O-(1-carboxyvinyl)-3-phosphoshikimate = chorismate + phosphate
- PheA, Chorismate mutase (COG1605; EC 5.4.99.5): LGS26_RS00485 (WP_237888743.1, 361 aa)
  chorismate = prephenate
- PheA2, Prephenate dehydratase (COG0077; EC 4.2.1.51): LGS26_RS00485 (WP_237888743.1, 361 aa)
  prephenate + H(+) = 3-phenylpyruvate + CO2 + H2O
- TyrA, Prephenate dehydrogenase (COG0287; EC 1.3.1.12): LGS26_RS02705 (WP_237889126.1, 273 aa)
  prephenate + NAD(+) = 3-(4-hydroxyphenyl)pyruvate + CO2 + NADH
- TrpE, Anthranilate/para-aminobenzoate synthases component I (COG0147): LGS26_RS07270 (WP_237888223.1, 507 aa), LGS26_RS08215 (WP_237888396.1, 631 aa)
- PabA, Anthranilate/para-aminobenzoate synthase component II (glutamine amidotransferase) (COG0512): LGS26_RS07265 (WP_237888222.1, 187 aa)
- TrpD, Anthranilate phosphoribosyltransferase glycosyltransferase domain (COG0547; EC 2.4.2.18): LGS26_RS07260 (WP_237888221.1, 342 aa)
  N-(5-phospho-beta-D-ribosyl)anthranilate + diphosphate = 5-phospho-alpha-D-ribose 1-diphosphate + anthranilate
- TrpF, Phosphoribosylanthranilate isomerase (COG0135; EC 5.3.1.24): LGS26_RS07250 (WP_237888219.1, 218 aa)
  N-(5-phospho-beta-D-ribosyl)anthranilate = 1-(2-carboxyphenylamino)-1-deoxy-D-ribulose 5-phosphate
- TrpC, Indole-3-glycerol phosphate synthase (COG0134; EC 4.1.1.48): LGS26_RS07255 (WP_237888220.1, 268 aa)
  1-(2-carboxyphenylamino)-1-deoxy-D-ribulose 5-phosphate + H(+) = (1S,2R)-1-C-(indol-3-yl)glycerol 3-phosphate + CO2 + H2O
- TrpA, Tryptophan synthase alpha chain (COG0159; EC 4.2.1.20): LGS26_RS07240 (WP_237888218.1, 289 aa)
  (1S,2R)-1-C-(indol-3-yl)glycerol 3-phosphate + L-serine = D-glyceraldehyde 3-phosphate + L-tryptophan + H2O
- TrpB, Tryptophan synthase beta chain (COG0133; EC 4.2.1.20): LGS26_RS07245 (WP_237889905.1, 401 aa)
  (1S,2R)-1-C-(indol-3-yl)glycerol 3-phosphate + L-serine = D-glyceraldehyde 3-phosphate + L-tryptophan + H2O
- TrpB2, Predicted alternative tryptophan synthase beta-subunit (paralog of TrpB) (COG1350; EC 4.2.1.20): LGS26_RS07815 (WP_237888323.1, 456 aa)
  (1S,2R)-1-C-(indol-3-yl)glycerol 3-phosphate + L-serine = D-glyceraldehyde 3-phosphate + L-tryptophan + H2O
Not found in this genome: AroG1 (COG0722), AroG2 (COG3200), AroQ (COG0757), AroK2 (COG1685), AroH (COG4401)
